Photosynthesis > photophosphorylation > photosystem I > PS-I complex > component PsaG
Sorghum bicolor, MapMan bin assignment (PLAZA 5.0)

Identifier: 1.1.4.2.7
Parent bin: Photosynthesis > photophosphorylation > photosystem I > PS-I complex

Genes assigned to this bin (1):
- LOC8055848 (photosystem I reaction center subunit V, chloroplastic)
